# Gm45062
Organism: Mus musculus (translated from human by orthology)
Evidence: text mining, prediction, high-throughput screens or automatic expansion of pathway diagrams; not curated as such by hand
Identifier: E0CZ38

Text-mined or predicted regulation:
1. Transcription factors without a cited paper, each regulates transcription of Gm45062: Foxm1, Gata3, Mef2a, Mef2c, Zfp217 [ReMap, DoRothEA confidence D]